IMP biosynthesis via de novo pathway in Plasmodium chabaudi chabaudi

Class: Purine metabolism. Proteins placed by automatic annotation (unreviewed entries).

Sub-pathway: 5-amino-1-(5-phospho-D-ribosyl)imidazole-4-carboxamide from 5-amino-1-(5-phospho-D-ribosyl)imidazole-4-carboxylate
Step 2 of 2: adenylosuccinate lyase (EC 4.3.2.2). Genes: PCHAS_0306500 (A0A4V0K2C9)
  (2S)-2-[5-amino-1-(5-phospho-beta-D-ribosyl)imidazole-4-carboxamido]succinate = 5-amino-1-(5-phospho-beta-D-ribosyl)imidazole-4-carboxamide + fumarate [RHEA:23920]
  N(6)-(1,2-dicarboxyethyl)-AMP = fumarate + AMP [RHEA:16853]
